# Txk
Organism: Mus musculus (translated from human by orthology)
Identifier: B2RQ20

Regulation collected from pathway and interaction resources:
- Fyn (Tyrosine-protein kinase Fyn) activates Txk [HPRD, HPRD-phos, NetPath, PhosphoPoint, PhosphoSite, REACH, SIGNOR, SPIKE, Wang, dbPTM, iPTMnet, phosphoELM; PMID 11353545, 18027204, 12081135]
- Erbb2 (Receptor tyrosine-protein kinase erbB-2) acts on Txk [DOMINO, HINT, PhosphoPoint, SPIKE; PMID 16273093, 22973453]
- Erbb3 (Receptor tyrosine-protein kinase erbB-3) acts on Txk [DOMINO, HINT, PhosphoPoint, SPIKE; PMID 16273093, 22973453]
- Src (Proto-oncogene tyrosine-protein kinase Src) activates Txk [HPRD, HPRD-phos, PhosphoPoint, PhosphoSite, SIGNOR, iPTMnet, phosphoELM; PMID 11353545]
- Txk activates Txk [HPRD, HPRD-phos, Kinexus, PhosphoSite, SIGNOR, dbPTM, iPTMnet, phosphoELM; PMID 12081135]
- Signalling regulators without a cited paper, each activates Txk: Pik3ca, Pik3cb, Pik3cd, Pik3cg, Pik3r2, Pik3r3, Pik3r5 [Wang]; Pik3r1 [HuRI, Wang]
- Ar (Androgen receptor) regulates transcription of Txk [HTRIdb; PMID 20610535]
- Foxp3 (Forkhead box protein P3) regulates transcription of Txk [HTRIdb; PMID 20554955]